Ascorbate and aldarate metabolism in Providencia rettgeri Dmel1
Subsystem of AGORA2 Providencia rettgeri Dmel1, a genome-scale metabolic model of Providencia rettgeri Dmel1, version 2.01. It holds 7 reactions and 9 genes.
Reactions are grouped by the subsystem they have in other AGORA2 strains.

1. 2-Dehydro-3-deoxy-L-arabinonate hydro-lyase, EC 4.2.1.43
   2-Dehydro-3-deoxy-L-pentonate => 2,5-Dioxopentanoate + H2O  (cytoplasm)
   Genes: WP_004906976.1 or OOC_RS02290

2. L-ascorbate 6-phosphate lactonase, EC 3.1.1.-
   L-ascorbate-6-phosphate + H2O => 3-keto-L-gulonate-6-phosphate + H+  (cytoplasm)
   Genes: OOC_RS14600

3. 2,5-diketo-D-gluconate reductase (NADPH)
   2,5-diketo-D-gluconate + H+ + NADPH <=> 5-Dehydro-D-gluconate + NADP+  (cytoplasm)
   Genes: WP_004913861.1 or WP_004913853.1

4. galactarate dehydratase, EC 4.2.1.42
   D-Galactarate => 5-Dehydro-4-deoxy-D-glucarate + H2O  (cytoplasm)
   Genes: OOC_RS02930 or WP_004907297.1

5. glucarate dehydratase, EC 4.2.1.40
   D-glucarate(2-) => 5-Dehydro-4-deoxy-D-glucarate + H2O  (cytoplasm)
   Genes: iolE

6. D-glucarate hydro-lyase, EC 4.2.1.40
   D-glucarate(2-) => 2-Dehydro-3-deoxy-D-glucarate + H2O  (cytoplasm)
   Genes: iolE

7. L-Gulono-1,4-lactone lactonohydrolase
   L-gulono-1,4-lactone + H2O <=> L-gulonate + H+  (cytoplasm)
   Genes: pth

Genes: WP_004906976.1, OOC_RS02290, OOC_RS14600, WP_004913861.1, WP_004913853.1, OOC_RS02930, WP_004907297.1, iolE, pth